Bacterial chemotaxis - Paraburkholderia acidiphila
KEGG pathway pacp02030
Organism: Paraburkholderia acidiphila (Prokaryotes > Bacteria > Betaproteobacteria > Paraburkholderia)
The steps and any description are KEGG's general ones. This genome's genes are matched to them by orthology.
Class: Cellular Processes > Cell motility

Interactions and regulation (reference wiring, genes placed by orthology)
* Key: -> activation, -| inhibition, => induced expression, =| repressed expression, --- binding, -+- dissociation, ..> indirect effect, -/- lost interaction, ... state change.
* cheA/FAZ97_23170 [cheA] -> cheY group (cheY, FAZ97_13875 [cheY], FAZ97_23150 [cheY], FAZ97_34095 [cheY]); cheB/FAZ97_34025 [cheBR]; FAZ97_33215 [cheV]/FAZ97_33885 [cheV] (phosphorylation)
* cheB/FAZ97_34025 [cheBR] -> FAZ97_02665 [mcp] group (FAZ97_02665 [mcp], FAZ97_04980 [mcp], FAZ97_06615 [mcp], FAZ97_14700 [mcp], FAZ97_15185 [mcp], FAZ97_15440 [mcp], FAZ97_15755 [mcp], FAZ97_22475 [mcp], FAZ97_25170 [mcp], FAZ97_25830 [mcp], FAZ97_27365 [mcp], FAZ97_27595 [mcp], FAZ97_30395 [mcp], FAZ97_30635 [mcp], FAZ97_33315 [mcp], FAZ97_34500 [mcp], FAZ97_34935 [mcp], FAZ97_06815 [tsr], FAZ97_13860 [tsr], FAZ97_18065 [tsr], FAZ97_22520 [tsr], FAZ97_23055 [tsr], FAZ97_24845 [tsr], FAZ97_34635 [tsr], FAZ97_34850 [tsr]); FAZ97_23245 [aer]/FAZ97_26245 [aer] (demethylation, inhibition)
* FAZ97_23245 [aer]/FAZ97_26245 [aer] -> the complex of cheW/FAZ97_14715 [cheW] + cheA/FAZ97_23170 [cheA]
* FAZ97_02665 [mcp] group -> the complex of cheW/FAZ97_14715 [cheW] + cheA/FAZ97_23170 [cheA]
* cheY group ..> the complex of fliN + fliM + fliG
* cheY group -+- FAZ97_23525 [cheC]
* FAZ97_23525 [cheC] --- cheD/FAZ97_14710 [cheD]
* cheD/FAZ97_14710 [cheD] -> FAZ97_02665 [mcp] group; FAZ97_23245 [aer]/FAZ97_26245 [aer]
* the complex of fliN + fliM + fliG ..> the complex of motA/FAZ97_23905 [motA] + motB/FAZ97_23910 [motB]
* FAZ97_13855 [cheR]/FAZ97_14705 [cheR]/FAZ97_34025 [cheBR] -> FAZ97_02665 [mcp] group; FAZ97_23245 [aer]/FAZ97_26245 [aer] (methylation, inhibition)
* cheZ -| cheY group (dephosphorylation)
* fliN -| cheY group (dephosphorylation)
* D-Ribose -> rbsB group (rbsB, FAZ97_03510 [rbsB], FAZ97_06435 [rbsB], FAZ97_06790 [rbsB], FAZ97_19085 [rbsB], FAZ97_19685 [rbsB], FAZ97_21750 [rbsB], FAZ97_22570 [rbsB], FAZ97_31800 [rbsB], FAZ97_33475 [rbsB], FAZ97_34945 [rbsB])
* Dipeptide -> FAZ97_00970 [dppA]/FAZ97_13555 [dppA]
* Serine -> FAZ97_06815 [tsr] group (FAZ97_06815 [tsr], FAZ97_13860 [tsr], FAZ97_18065 [tsr], FAZ97_22520 [tsr], FAZ97_23055 [tsr], FAZ97_24845 [tsr], FAZ97_34635 [tsr], FAZ97_34850 [tsr])
* FAZ97_06815 [tsr] group -> the complex of cheW/FAZ97_14715 [cheW] + cheA/FAZ97_23170 [cheA]

Genes
* FAZ97_02665: HAMP domain-containing protein [K03406]
* FAZ97_04980: methyl-accepting chemotaxis protein [K03406]
* FAZ97_06615: methyl-accepting chemotaxis protein [K03406]
* FAZ97_14700: PAS domain S-box protein [K03406]
* FAZ97_15185: hypothetical protein [K03406]
* FAZ97_15440: HAMP domain-containing protein [K03406]
* FAZ97_15755: methyl-accepting chemotaxis protein [K03406]
* FAZ97_22475: HAMP domain-containing protein [K03406]
* FAZ97_25170: HAMP domain-containing protein [K03406]
* FAZ97_25830: HAMP domain-containing protein [K03406]
* FAZ97_27365: methyl-accepting chemotaxis protein [K03406]
* FAZ97_27595: HAMP domain-containing protein [K03406]
* FAZ97_30395: HAMP domain-containing protein [K03406]
* FAZ97_30635: chemotaxis protein [K03406]
* FAZ97_33315: chemotaxis protein [K03406]
* FAZ97_34500: methyl-accepting chemotaxis protein [K03406]
* FAZ97_34935: HAMP domain-containing protein [K03406]
* FAZ97_06815: HAMP domain-containing protein [K05874]
* FAZ97_13860: HAMP domain-containing protein [K05874]
* FAZ97_18065: HAMP domain-containing protein [K05874]
* FAZ97_22520: HAMP domain-containing protein [K05874]
* FAZ97_23055: HAMP domain-containing protein [K05874]
* FAZ97_24845: HAMP domain-containing protein [K05874]
* FAZ97_34635: HAMP domain-containing protein [K05874]
* FAZ97_34850: HAMP domain-containing protein [K05874]
* FAZ97_23245: PAS domain-containing protein [K03776]
* FAZ97_26245: PAS domain-containing protein [K03776]
* FAZ97_03510: substrate-binding domain-containing protein [K10439]
* FAZ97_06435: substrate-binding domain-containing protein [K10439]
* FAZ97_06790: substrate-binding domain-containing protein [K10439]
* FAZ97_19085: substrate-binding domain-containing protein [K10439]
* FAZ97_19685: substrate-binding domain-containing protein [K10439]
* FAZ97_21750: substrate-binding domain-containing protein [K10439]
* FAZ97_22570: substrate-binding domain-containing protein [K10439]
* rbsB (FAZ97_28880): ribose ABC transporter substrate-binding protein RbsB [K10439]
* FAZ97_31800: substrate-binding domain-containing protein [K10439]
* FAZ97_33475: substrate-binding domain-containing protein [K10439]
* FAZ97_34945: substrate-binding domain-containing protein [K10439]
* FAZ97_00970: ABC transporter substrate-binding protein [K12368]
* FAZ97_13555: ABC transporter substrate-binding protein [K12368]
* cheA (FAZ97_13870): chemotaxis protein CheA [K03407; EC 2.7.13.3]
* FAZ97_23170: HAMP domain-containing protein [K03407; EC 2.7.13.3]
* cheW (FAZ97_13865): chemotaxis protein CheW [K03408]
* FAZ97_14715: hypothetical protein [K03408]
* cheY (FAZ97_13840): chemotaxis protein CheY [K03413]
* FAZ97_13875: response regulator [K03413]
* FAZ97_23150: response regulator [K03413]
* FAZ97_34095: response regulator [K03413]
* FAZ97_23525: chemotaxis protein [K03410]
* cheZ (FAZ97_13835): protein phosphatase CheZ [K03414]
* cheB (FAZ97_13845): chemotaxis-specific protein-glutamate methyltransferase CheB [K03412; EC 3.1.1.61, 3.5.1.44]
* FAZ97_34025: response regulator [K13924; EC 2.1.1.80, 3.1.1.61]
* FAZ97_33215: response regulator [K03415]
* FAZ97_33885: response regulator [K03415]
* cheD (FAZ97_13850): chemoreceptor glutamine deamidase CheD [K03411; EC 3.5.1.44]
* FAZ97_14710: hypothetical protein [K03411; EC 3.5.1.44]
* FAZ97_13855: chemotaxis protein CheR [K00575; EC 2.1.1.80]
* FAZ97_14705: methyltransferase domain-containing protein [K00575; EC 2.1.1.80]
* fliG (FAZ97_13645): flagellar motor switch protein FliG [K02410]
* fliM (FAZ97_13675): flagellar motor switch protein FliM [K02416]
* fliN (FAZ97_13680): flagellar motor switch protein FliN [K02417]
* motA (FAZ97_13885): flagellar motor stator protein MotA [K02556]
* FAZ97_23905: flagellar motor protein [K02556]
* motA (FAZ97_34785): flagellar motor stator protein MotA [K02556]
* motB (FAZ97_13880): flagellar motor protein MotB [K02557]
* FAZ97_23910: OmpA family protein [K02557]
* motB (FAZ97_34780): flagellar motor protein MotB [K02557]
